A KEGG organism pathway
Organism: Lutra lutra (Eurasian river otter) (Eukaryotes > Animals > Mammals > Carnivora)
Genes are placed on KEGG's reference pathway by orthology. The organism may not use every step.

## Interactions and regulation (reference wiring, genes placed by orthology)
- Key: -> activation, -| inhibition, => induced expression, =| repressed expression, --- binding, -+- dissociation, ..> indirect effect, -/- lost interaction, ... state change.
- IL2 group (IL2, IL4, IL7, IL9, IL15, IL21, TSLP) -> the complex of IL2RA group (IL2RA, IL2RB, IL2RG, IL4R, IL7R, IL9R, IL15RA, IL21R, CRLF2) + JAK1/JAK3
- the complex of IL2RA group + JAK1/JAK3 -> STAT1 group (STAT1, STAT3, STAT5A, STAT6, 125087045 [STAT5B]) (phosphorylation)
- STAT1 group ... STAT1 group
- STAT1 group => CISH; SOCS1 group (SOCS1, SOCS2, SOCS3, SOCS4, SOCS5, SOCS6, SOCS7, 125106296 [SOCS2], 125109555 [SOCS5]); BCL2; BCL2L1; MCL1; PIM1; MYC; CCND1/CCND2/CCND3; CDKN1A; AOX1/125095839 [AOX]/125095960 [AOX]; GFAP
- CISH -| STAT1 group; STAT5A/125087045 [STAT5B]; STAT1/STAT3/STAT6; STAT3; STAT3/STAT4; STAT3/STAT5A/125087045 [STAT5B]; STAT1/STAT2; STAT1/STAT3
- STAT3 ... STAT3
- STAT3 => CISH; SOCS1 group; BCL2; BCL2L1; MCL1; PIM1; MYC; CCND1/CCND2/CCND3; CDKN1A; AOX1/125095839 [AOX]/125095960 [AOX]; GFAP
- SOCS1 group -| JAK1/JAK3; JAK2; the complex of JAK1/JAK2 + TYK2; the complex of JAK1/JAK3 + TYK2; the complex of JAK2 + TYK2; the complex of JAK1 + TYK2; JAK1/JAK2
- JAK1/JAK3 -> PTPN11/125097434 [PTPN11]; PIK3CD group (PIK3CD, PIK3CA, PIK3CB, PIK3R2, PIK3R3, PIK3R1) (phosphorylation)
- PIK3CD group -> AKT3/AKT2/AKT1 (indirect effect)
- AKT3/AKT2/AKT1 -> MTOR (indirect effect)
- the complex of JAK1/JAK3 + TYK2 -> PTPN11/125097434 [PTPN11]; PIK3CD group (phosphorylation)
- the complex of JAK1/JAK2 + TYK2 -> PTPN11/125097434 [PTPN11]; PIK3CD group (phosphorylation)
- JAK2 -> PTPN11/125097434 [PTPN11]; PIK3CD group (phosphorylation)
- the complex of JAK1 + TYK2 -> PTPN11/125097434 [PTPN11]; PIK3CD group (phosphorylation)
- the complex of JAK2 + TYK2 -> PTPN11/125097434 [PTPN11]; PIK3CD group (phosphorylation)
- JAK1/JAK2 -> PTPN11/125097434 [PTPN11]; PIK3CD group (phosphorylation)
- STAT1/STAT3/STAT6 ... STAT1/STAT3/STAT6
- STAT1/STAT3/STAT6 => CISH; SOCS1 group; BCL2; BCL2L1; MCL1; PIM1; MYC; CCND1/CCND2/CCND3; CDKN1A; AOX1/125095839 [AOX]/125095960 [AOX]; GFAP
- STAT5A/125087045 [STAT5B] ... STAT5A/125087045 [STAT5B]
- STAT5A/125087045 [STAT5B] => CISH; SOCS1 group; BCL2; BCL2L1; MCL1; PIM1; MYC; CCND1/CCND2/CCND3; CDKN1A; AOX1/125095839 [AOX]/125095960 [AOX]; GFAP
- STAT1/STAT2 ... STAT1/STAT2
- STAT1/STAT2 => CISH; SOCS1 group; BCL2; BCL2L1; MCL1; PIM1; MYC; CCND1/CCND2/CCND3; CDKN1A; AOX1/125095839 [AOX]/125095960 [AOX]; GFAP
- STAT3/STAT5A/125087045 [STAT5B] ... STAT3/STAT5A/125087045 [STAT5B]
- STAT3/STAT5A/125087045 [STAT5B] => CISH; SOCS1 group; BCL2; BCL2L1; MCL1; PIM1; MYC; CCND1/CCND2/CCND3; CDKN1A; AOX1/125095839 [AOX]/125095960 [AOX]; GFAP
- STAT3/STAT4 ... STAT3/STAT4
- STAT3/STAT4 => CISH; SOCS1 group; BCL2; BCL2L1; MCL1; PIM1; MYC; CCND1/CCND2/CCND3; CDKN1A; AOX1/125095839 [AOX]/125095960 [AOX]; GFAP
- STAT1/STAT3 ... STAT1/STAT3
- STAT1/STAT3 => CISH; SOCS1 group; BCL2; BCL2L1; MCL1; PIM1; MYC; CCND1/CCND2/CCND3; CDKN1A; AOX1/125095839 [AOX]/125095960 [AOX]; GFAP
- STAT1/STAT3 ... STAT1/STAT3
- STAT1/STAT3 => CISH; SOCS1 group; BCL2; BCL2L1; MCL1; PIM1; MYC; CCND1/CCND2/CCND3; CDKN1A; AOX1/125095839 [AOX]/125095960 [AOX]; GFAP
- PTPN2 -| JAK1/JAK3; JAK2; the complex of JAK1/JAK2 + TYK2; the complex of JAK1/JAK3 + TYK2; the complex of JAK2 + TYK2; the complex of JAK1 + TYK2; JAK1/JAK2 (dephosphorylation)
- PTPN6 -| JAK1/JAK3; JAK2; the complex of JAK1/JAK2 + TYK2; the complex of JAK1/JAK3 + TYK2; the complex of JAK2 + TYK2; the complex of JAK1 + TYK2; JAK1/JAK2 (dephosphorylation)
- STAM2/STAM -> JAK1/JAK3; JAK2; the complex of JAK1/JAK2 + TYK2; the complex of JAK1/JAK3 + TYK2; the complex of JAK2 + TYK2; the complex of JAK1 + TYK2; JAK1/JAK2
- IL5/CSF2 -> the complex of JAK2 + IL3RA group (IL3RA, IL5RA, CSF2RB, 125092117 [CSF2RA])
- the complex of JAK2 + IL3RA group -> STAT5A/125087045 [STAT5B] (phosphorylation)
- IL6 group (IL6, IL11, IL13, IL27, IL31, OSM, LIF, CNTF, CTF1, CLCF1) -> the complex of JAK1/JAK2 + IL4R group (IL4R, IL6R, IL6ST, IL11RA, IL13RA1, IL13RA2, IL27RA, IL31RA, OSMR, LIFR, CNTFR) + TYK2
- the complex of JAK1/JAK2 + IL4R group + TYK2 -> STAT1/STAT3/STAT6 (phosphorylation)
- IL10 group (IL10, IL19, IL22, IL20, IL24, IL26) -> the complex of IL10RA group (IL10RA, IL10RB, IL20RB, IL22RA1, IL22RA2, 125103243 [IL20RA]) + JAK1/JAK3 + TYK2
- the complex of IL10RA group + JAK1/JAK3 + TYK2 -> STAT3 (phosphorylation)
- PTPN2 -| STAT1 group; STAT5A/125087045 [STAT5B]; STAT1/STAT3/STAT6; STAT3; STAT3/STAT4; STAT3/STAT5A/125087045 [STAT5B]; STAT1/STAT2; STAT1/STAT3 (dephosphorylation)
- PIAS1 group (PIAS1, PIAS2, PIAS3, PIAS4) -| STAT1 group; STAT5A/125087045 [STAT5B]; STAT1/STAT3/STAT6; STAT3; STAT3/STAT4; STAT3/STAT5A/125087045 [STAT5B]; STAT1/STAT2; STAT1/STAT3
- IL12A/IL12B/IL23A -> the complex of JAK2 + IL12RB1/IL12RB2/IL23R + TYK2
- the complex of JAK2 + IL12RB1/IL12RB2/IL23R + TYK2 -> STAT3/STAT4 (phosphorylation)
- PRL group (PRL, THPO, CSF3, LEP, 125088118 [GH]) -> the complex of JAK2 + EPOR group (EPOR, GHR, PRLR, MPL, CSF3R, LEPR)
- the complex of JAK2 + EPOR group -> STAT3/STAT5A/125087045 [STAT5B] (phosphorylation)
- IFNB1 group (IFNB1, IFNK, IFNL3, 125082970 [IFNA], 125083068 [IFNA], 125083069 [IFNA], 125083072 [IFNA], 125083073 [IFNA], 125083074 [IFNA], 125083075 [IFNA], 125083077 [IFNA], 125083078 [IFNA], 125083082 [IFNA], 125083083 [IFNA], 125083084 [IFNA], 125083482 [IFNA], 125083790 [IFNA], 125084017 [IFNA], 125084018 [IFNA], 125089646 [IFNL1], 125108959 [IFNL1]) -> the complex of JAK1 + IFNAR1 group (IFNAR1, IFNAR2, IFNLR1, IL10RB) + TYK2
- the complex of JAK1 + IFNAR1 group + TYK2 -> STAT1/STAT2 (phosphorylation)
- CREBBP/EP300 -> STAT1 group; STAT5A/125087045 [STAT5B]; STAT1/STAT3/STAT6; STAT3; STAT3/STAT4; STAT3/STAT5A/125087045 [STAT5B]; STAT1/STAT2; STAT1/STAT3
- FHL1 ubiquitinates STAT1 group, STAT5A/125087045 [STAT5B], STAT1/STAT3/STAT6, STAT3, STAT3/STAT4, STAT3/STAT5A/125087045 [STAT5B], STAT1/STAT2 and STAT1/STAT3
- IFNG -> the complex of JAK1/JAK2 + IFNGR1/IFNGR2
- the complex of JAK1/JAK2 + IFNGR1/IFNGR2 -> STAT1/STAT3 (phosphorylation)
- EGF/PDGFA/PDGFB -> the complex of JAK1/JAK2 + EGFR/PDGFRA/PDGFRB
- the complex of JAK1/JAK2 + EGFR/PDGFRA/PDGFRB -> STAT1/STAT3 (phosphorylation)
- IRF9 --- STAT1/STAT2
- the complex of GRB2 + PTPN11/125097434 [PTPN11] -> SOS2/SOS1
- SOS2/SOS1 -> HRAS
- HRAS -> RAF1

## Genes
- IL10RA (125078383): interleukin-10 receptor subunit alpha-like isoform X1 [K05134]
- CCND1 (125078419): G1/S-specific cyclin-D1 [K04503]
- HRAS (125078621): GTPase HRas isoform X1 [K02833]
- CNTF (125079497): ciliary neurotrophic factor [K05420]
- CISH (125079528): cytokine inducible SH2-containing protein [K04701]
- EGFR (125080419): epidermal growth factor receptor [K04361; EC 2.7.10.1]
- IL6 (125081177): interleukin 6 [K05405]
- LEP (125081429): leptin [K05424]
- BCL2 (125081686): apoptosis regulator Bcl-2 isoform X1 [K02161]
- IL31 (125081805): interleukin 31 [K22631]
- PTPN11 (125081916): tyrosine-protein phosphatase non-receptor type 11 isoform X1 [K07293; EC 3.1.3.48]
- PTPN2 (125081995): LOW QUALITY PROTEIN: tyrosine-protein phosphatase non-receptor type 2-like [K18026; EC 3.1.3.48]
- PIK3R2 (125082268): phosphatidylinositol 3-kinase regulatory subunit beta [K02649]
- IL12RB1 (125082312): interleukin-12 receptor subunit beta-1-like [K05063]
- OSM (125082349): oncostatin M [K05418]
- JAK3 (125082365): tyrosine-protein kinase JAK3 isoform X1 [K11218; EC 2.7.10.2]
- PIAS2 (125082457): E3 SUMO-protein ligase PIAS2 [K16063; EC 2.3.2.-]
- LIF (125082466): leukemia inhibitory factor [K05419]
- SOCS6 (125082471): suppressor of cytokine signaling 6/7 [K04699]
- 125082970: interferon alpha [K05414]
- 125083068: interferon alpha [K05414]
- 125083069: interferon alpha [K05414]
- 125083072: interferon alpha [K05414]
- 125083073: interferon alpha [K05414]
- 125083074: interferon alpha [K05414]
- 125083075: interferon alpha [K05414]
- 125083077: interferon alpha [K05414]
- 125083078: interferon alpha [K05414]
- 125083082: interferon alpha [K05414]
- 125083083: interferon alpha [K05414]
- 125083084: interferon alpha [K05414]
- IL11RA (125083413): interleukin 11 receptor alpha [K05056]
- 125083482: interferon alpha [K05414]
- IL27RA (125083627): interleukin 27 receptor alpha [K19598]
- IFNB1 (125083789): interferon beta [K05415]
- 125083790: interferon alpha [K05414]
- CNTFR (125083840): ciliary neurotrophic factor receptor [K05059]
- JAK2 (125083905): tyrosine-protein kinase JAK2 [K04447; EC 2.7.10.2]
- 125084017: interferon alpha [K05414]
- 125084018: interferon alpha [K05414]
- IFNK (125084057): interferon kappa [K05441]
- EPOR (125084491): erythropoietin receptor [K05079]
- TYK2 (125084878): non-receptor tyrosine-protein kinase TYK2-like isoform X1 [K11219; EC 2.7.10.2]
- IL24 (125085578): interleukin 24 [K22668]
- IL20 (125086373): interleukin 20 [K22667]
- IL19 (125086388): interleukin 19 [K05444]
- AKT3 (125086439): RAC-gamma serine/threonine-protein kinase isoform X1 [K04456; EC 2.7.11.1]
- IL10 (125086446): interleukin-10 [K05443]
- IL6R (125086464): interleukin-6 receptor subunit alpha-like isoform X1 [K05055]
- PIAS4 (125086734): E3 SUMO-protein ligase PIAS4 [K16065; EC 2.3.2.27]
- SOCS3 (125086889): suppressor of cytokine signaling 3 [K04696]
- STAT3 (125086956): signal transducer and activator of transcription 3 isoform X1 [K04692]
- 125087045: signal transducer and activator of transcription 5B isoform X1 [K11224]
- GRB2 (125087106): growth factor receptor-bound protein 2 [K04364]
- SOCS7 (125087244): suppressor of cytokine signaling 6/7 [K04699]
- STAT5A (125087281): signal transducer and activator of transcription 5A isoform X1 [K11223]
- GFAP (125087924): glial fibrillary acidic protein isoform X1 [K05640]
- 125088118: growth hormone [K05438]
- CSF3 (125088175): granulocyte colony-stimulating factor [K05423]
- IL5RA (125088726): interleukin-5 receptor subunit alpha-like [K05067]
- IL11 (125089132): interleukin 11 [K05417]
- AKT2 (125089561): RAC-beta serine/threonine-protein kinase isoform X1 [K04456; EC 2.7.11.1]
- IFNL3 (125089580): interferon lambda 2/3 [K22669]
- 125089646: interferon lambda 1 [K05447]
- IL27 (125090677): interleukin 27 subunit alpha [K22629]
- CTF1 (125090712): cardiotrophin 1 [K05422]
- IL4R (125090748): interleukin-4 receptor subunit alpha-like isoform X1 [K05071]
- PDGFA (125090848): platelet-derived growth factor subunit A isoform X1 [K04359]
- IL21R (125090951): interleukin-21 receptor-like isoform X1 [K05075]
- SOCS1 (125091067): suppressor of cytokine signaling 1 [K04694]
- IL9R (125091138): interleukin-9 receptor-like isoform X1 [K05073]
- CREBBP (125091150): CREB-binding protein isoform X1 [K04498; EC 2.3.1.48]
- IL13RA1 (125091616): interleukin-13 receptor subunit alpha-1-like [K05076]
- FHL1 (125091816): four and a half LIM domains protein 1 [K14365]
- IL3RA (125091940): interleukin-3 receptor subunit alpha-like isoform X1 [K04737]
- CRLF2 (125092054): thymic stromal-derived lymphopoietin receptor [K05078]
- 125092117: LOW QUALITY PROTEIN: granulocyte-macrophage colony-stimulating factor receptor subunit alpha-like [K05066]
- IL2RG (125092325): cytokine receptor common subunit gamma [K05070]
- IL13RA2 (125092358): interleukin-13 receptor subunit alpha-2-like isoform X1 [K05077]
- EGF (125093282): epidermal growth factor [K04357]
- IL2 (125093350): interleukin-2 [K05429]
- IL15 (125093427): interleukin 15 [K05433]
- PDGFRA (125093724): platelet-derived growth factor receptor alpha [K04363; EC 2.7.10.1]
- IL21 (125094288): interleukin 21 [K05434]
- AOX1 (125094988): aldehyde oxidase [K00157; EC 1.2.3.1]
- IFNGR2 (125095012): interferon gamma receptor 2 [K05133]
- STAT1 (125095018): signal transducer and activator of transcription 1-alpha/beta isoform X1 [K11220]
- IFNAR1 (125095023): interferon receptor 1 [K05130]
- IL10RB (125095024): interleukin-10 receptor subunit beta-like isoform X1 [K05135]
- IFNAR2 (125095032): interferon receptor 2 [K05131]
- STAM2 (125095385): signal transducing adapter molecule 2 isoform X1 [K04705]
- 125095839: aldehyde oxidase 2 isoform X1 [K00157; EC 1.2.3.1]
- STAT4 (125095870): signal transducer and activator of transcription 4 [K11222]
- 125095960: aldehyde oxidase 4-like [K00157; EC 1.2.3.1]
- PIK3CD (125096824): phosphatidylinositol 4,5-bisphosphate 3-kinase catalytic subunit delta isoform isoform X1 [K00922; EC 2.7.1.153]
- MTOR (125097001): serine/threonine-protein kinase mTOR [K07203; EC 2.7.11.1]
- LEPR (125097207): leptin receptor isoform X1 [K05062]
- IFNLR1 (125097419): interferon lambda receptor 1 [K05140]
- 125097434: LOW QUALITY PROTEIN: tyrosine-protein phosphatase non-receptor type 11-like [K07293; EC 3.1.3.48]
- PIK3R3 (125097558): phosphatidylinositol 3-kinase regulatory subunit gamma [K02649]
- MCL1 (125097752): myeloid leukemia cell differntiation protein MCL-1 [K02539]
- JAK1 (125097987): tyrosine-protein kinase JAK1 [K11217; EC 2.7.10.2]
- IL23R (125098012): interleukin 23 receptor [K05065]
- IL7 (125098019): interleukin-7-like isoform X1 [K05431]
- MPL (125098059): LOW QUALITY PROTEIN: thrombopoietin receptor-like [K05082]
- IL22RA1 (125098133): interleukin 22 receptor alpha 1 [K05138]
- CSF3R (125098568): granulocyte colony-stimulating factor receptor-like isoform X1 [K05061]
- MYC (125098611): myc proto-oncogene protein [K04377]
- PIAS3 (125098624): E3 SUMO-protein ligase PIAS3 [K16064; EC 2.3.2.-]
- IL12RB2 (125099246): interleukin 12 receptor beta-2 [K05064]
- IL12A (125099687): interleukin-12 subunit alpha [K05406]
- LIFR (125099741): leukemia inhibitory factor receptor [K05058]
- IL5 (125099755): interleukin-5 [K05428]
- PIK3R1 (125099801): phosphatidylinositol 3-kinase regulatory subunit alpha isoform X1 [K02649]
- IL6ST (125099966): interleukin-6 receptor subunit beta isoform X1 [K05060]
- PDGFRB (125100170): platelet-derived growth factor receptor beta isoform X1 [K05089; EC 2.7.10.1]
- PRLR (125100357): prolactin receptor [K05081]
- IL4 (125100382): interleukin-4 [K05430]
- IL31RA (125100437): interleukin 31 receptor subunit alpha [K22630]
- CSF2 (125100468): granulocyte-macrophage colony-stimulating factor-like isoform X1 [K05427]
- IL13 (125100488): interleukin 13 [K05435]
- IL7R (125100556): interleukin-7 receptor subunit alpha-like isoform X1 [K05072]
- PIK3CA (125100627): phosphatidylinositol 4,5-bisphosphate 3-kinase catalytic subunit alpha isoform [K00922; EC 2.7.1.153]
- OSMR (125100812): oncostatin M receptor [K05057]
- GHR (125100950): growth hormone receptor [K05080]
- IL12B (125101014): interleukin-12 subunit beta [K05425]
- IL9 (125101163): interleukin 9 [K05432]
- TSLP (125101210): thymic stromal lymphopoietin [K05436]
- THPO (125101528): thrombopoietin [K06854]
- IFNGR1 (125102526): interferon gamma receptor 1-like [K05132]
- IL22RA2 (125102631): interleukin 22 receptor alpha 2 [K05139]
- CDKN1A (125102743): cyclin-dependent kinase inhibitor 1A [K06625]
- CCND3 (125102808): G1/S-specific cyclin-D3 [K10152]
- PIM1 (125102971): serine/threonine-protein kinase pim-1 [K04702; EC 2.7.11.1]
- PRL (125103145): prolactin [K05439]
- 125103243: interleukin 20 receptor alpha [K05136]
- SOCS4 (125103821): suppressor of cytokine signaling 4 [K04697]
- PIK3CB (125103868): phosphatidylinositol 4,5-bisphosphate 3-kinase catalytic subunit beta isoform [K00922; EC 2.7.1.153]
- IL20RB (125104006): interleukin 20 receptor beta [K05137]
- SOS2 (125104149): son of sevenless [K03099]
- PIAS1 (125104268): E3 SUMO-protein ligase PIAS1 isoform X1 [K04706; EC 2.3.2.-]
- AKT1 (125104283): RAC-alpha serine/threonine-protein kinase [K04456; EC 2.7.11.1]
- IRF9 (125104318): interferon regulatory factor 9-like [K04693]
- CCND2 (125105988): G1/S-specific cyclin-D2 [K10151]
- PTPN6 (125106086): tyrosine-protein phosphatase non-receptor type 6 isoform X1 [K05697; EC 3.1.3.48]
- IL26 (125106187): interleukin 26 [K05446]
- EP300 (125106189): histone acetyltransferase p300 [K04498; EC 2.3.1.48]
- 125106296: suppressor of cytokine signaling 2 [K04695]
- STAM (125106447): signal transducing adapter molecule 1 isoform X1 [K04705]
- IL2RA (125106633): interleukin-2 receptor subunit alpha-like isoform X1 [K05068]
- IL15RA (125106634): interleukin-15 receptor subunit alpha-like isoform X1 [K05074]
- STAT6 (125106707): signal transducer and activator of transcription 6 isoform X1 [K11225]
- STAT2 (125106747): signal transducer and activator of transcription 2-like isoform X1 [K11221]
- IL23A (125106750): interleukin 23 subunit alpha [K05426]
- CSF2RB (125106754): LOW QUALITY PROTEIN: cytokine receptor common subunit beta-like [K04738]
- IFNG (125107054): interferon gamma [K04687]
- PDGFB (125107099): platelet-derived growth factor subunit B isoform X1 [K17386]
- SOCS2 (125107363): suppressor of cytokine signaling 2 [K04695]
- IL2RB (125107622): interleukin-2 receptor subunit beta-like isoform X1 [K05069]
- IL22 (125107898): interleukin 22 [K05445]
- BCL2L1 (125108270): bcl-2-like protein 1 [K04570]
- RAF1 (125108469): RAF proto-oncogene serine/threonine-protein kinase isoform X1 [K04366; EC 2.7.11.1]
- SOCS5 (125108555): suppressor of cytokine signaling 5 [K04698]
- 125108959: interferon lambda 1 [K05447]
- 125109555: suppressor of cytokine signaling 5 [K04698]
- SOS1 (125109653): son of sevenless [K03099]
- CLCF1 (125110342): cardiotrophin-like cytokine factor 1 [K05421]

Name of this pathway: JAK-STAT signaling pathway - Lutra lutra (Eurasian river otter)
KEGG pathway llv04630
Class: Environmental Information Processing > Signal transduction

The Janus kinase/signal transducers and activators of transcription (JAK/STAT) pathway is one of a handful of pleiotropic cascades used to transduce a multitude of signals for development and homeostasis in animals, from humans to flies. In mammals, the JAK/STAT pathway is the principal signaling mechanism for a wide array of cytokines and growth factors. Following the binding of cytokines to their cognate receptor, STATs are activated by members of the JAK family of tyrosine kinases. Once activated, they dimerize and translocate to the nucleus and modulate the expression of target genes. In addition to the activation of STATs, JAKs mediate the recruitment of other molecules such as the MAP kinases, PI3 kinase etc. These molecules process downstream signals via the Ras-Raf-MAP kinase and PI3 kinase pathways which results in the activation of additional transcription factors.

## Related pathways
- MAPK signaling pathway; Cytokine-cytokine receptor interaction; Cell cycle; Ubiquitin mediated proteolysis; PI3K-Akt signaling pathway; Apoptosis
